dolichol and dolichyl phosphate biosynthesis in Saccharina japonica
Subsystem of 16bestgem Saccharina japonica, a genome-scale metabolic model of Saccharina japonica. It holds 3 reactions and 3 genes.

1. (2E,6E)-farnesyl diphosphate di-trans,poly-cis-polyprenyl diphosphate synthase
   (2E,6E)-farnesyl diphosphate + 13 3-methylbut-3-en-1-yl diphosphate → di-trans, poly-cis-polyprenyl diphosphate (C80) + 13 diphosphate  (cytosol)
   Genes: SJ18388

2. RXN-9971
   a di-trans, poly-cis-polyprenol + NADPH + H+ → a dolichol + NADP+  (cytosol)
   Genes: SJ20675

3. dolichol kinase
   a dolichol + CTP → H+ + a dolichyl phosphate + CDP  (cytosol)
   Genes: SJ03863